L-kynurenine degradation in Neolewinella aurantiaca

Class: Amino-acid degradation. Proteins placed by automatic annotation (unreviewed entries).

Sub-pathway: L-alanine and anthranilate from L-kynurenine
Step 1 of 1: kynureninase (EC 3.7.1.3). Genes: kynU (FUA23_10310, A0A5C7FGT3)
  L-kynurenine + H2O = anthranilate + L-alanine + H(+) [RHEA:16813]
  3-hydroxy-L-kynurenine + H2O = 3-hydroxyanthranilate + L-alanine + H(+) [RHEA:25143]
